A KEGG organism pathway
Organism: Nocardioides bizhenqiangii (Prokaryotes > Bacteria > Actinomycetota > Nocardioides)
Genes are placed on KEGG's reference pathway by orthology. The organism may not use every step.
Only part of this genome's gene assignments is listed here.

[Reaction sequence 1]
1) L-Aspartate => 4-Phospho-L-aspartate. ATP + L-Aspartate <=> ADP + 4-Phospho-L-aspartate (R00480, EC 2.7.2.4). Catalysed by aspartate kinase: SHK19_01215.
2) 4-Phospho-L-aspartate => L-Aspartate 4-semialdehyde. L-Aspartate 4-semialdehyde + Orthophosphate + NADP+ <=> 4-Phospho-L-aspartate + NADPH + H+ (R02291, EC 1.2.1.11). Catalysed by aspartate-semialdehyde dehydrogenase: SHK19_01220.
3) L-Aspartate 4-semialdehyde <=> L-Homoserine. L-Homoserine + NAD+ <=> L-Aspartate 4-semialdehyde + NADH + H+ (R01773, EC 1.1.1.3). Catalysed by homoserine dehydrogenase: SHK19_14655. Alternatively: L-Homoserine + NADP+ <=> L-Aspartate 4-semialdehyde + NADPH + H+ (R01775, EC 1.1.1.3). Catalysed by homoserine dehydrogenase: SHK19_14655.
4) L-Homoserine => O-Phospho-L-homoserine. ATP + L-Homoserine <=> ADP + O-Phospho-L-homoserine (R01771, EC 2.7.1.39). Catalysed by homoserine kinase: thrB (SHK19_14645).
5) O-Phospho-L-homoserine => L-Threonine. O-Phospho-L-homoserine + H2O <=> L-Threonine + Orthophosphate (R01466, EC 4.2.3.1). Catalysed by threonine synthase: thrC (SHK19_04070), thrC (SHK19_14650).

[Reaction sequence 2]
1) Betaine => N,N-Dimethylglycine. Betaine + NADH + H+ + Oxygen <=> N,N-Dimethylglycine + NAD+ + Formaldehyde + H2O (R13016, EC 1.14.13.251). Catalysed by glycine betaine monooxygenase A: SHK19_05100; glycine betaine monooxygenase B: SHK19_05105.
2) N,N-Dimethylglycine => Sarcosine. N,N-Dimethylglycine + Tetrahydrofolate + Oxygen <=> Sarcosine + 5,10-Methylenetetrahydrofolate + Hydrogen peroxide (R01564, EC 1.5.3.10). Catalysed by dimethylglycine oxidase: SHK19_05095.
3) Sarcosine => Glycine. Sarcosine + H2O + Oxygen <=> Glycine + Formaldehyde + Hydrogen peroxide (R00610, EC 1.5.3.1). Catalysed by sarcosine oxidase, subunit alpha: SHK19_05130; sarcosine oxidase, subunit beta: SHK19_05120; sarcosine oxidase, subunit delta: SHK19_05125; sarcosine oxidase, subunit gamma: soxG (SHK19_05135). Alternatively: Sarcosine + Tetrahydrofolate + Oxygen <=> Glycine + 5,10-Methylenetetrahydrofolate + Hydrogen peroxide (R12967, EC 1.5.3.24). Catalysed by sarcosine oxidase, subunit alpha: SHK19_05130; sarcosine oxidase, subunit beta: SHK19_05120; sarcosine oxidase, subunit delta: SHK19_05125; sarcosine oxidase, subunit gamma: soxG.
4) Glycine <=> L-Serine. 5,10-Methylenetetrahydrofolate + Glycine + H2O <=> Tetrahydrofolate + L-Serine (R00945, EC 2.1.2.1). Catalysed by glycine hydroxymethyltransferase: glyA (SHK19_05115), SHK19_10040.
5) L-Serine => Pyruvate. L-Serine <=> Pyruvate + Ammonia (R00220, EC 4.3.1.17, 4.3.1.19). Catalysed by L-serine dehydratase: SHK19_05140; threonine dehydratase: ilvA (SHK19_04725), SHK19_16195.

[Reaction sequence 3]
1) 3-Phospho-D-glycerate <=> 3-Phosphonooxypyruvate. 3-Phospho-D-glycerate + NAD+ <=> 3-Phosphonooxypyruvate + NADH + H+ (R01513, EC 1.1.1.95). Catalysed by D-3-phosphoglycerate dehydrogenase / 2-oxoglutarate reductase: serA (SHK19_06945), serA (SHK19_10150).
2) 3-Phosphonooxypyruvate <=> O-Phospho-L-serine. O-Phospho-L-serine + 2-Oxoglutarate <=> 3-Phosphonooxypyruvate + L-Glutamate (R04173, EC 2.6.1.52). Catalysed by phosphoserine aminotransferase: serC (SHK19_02400).
3) O-Phospho-L-serine => L-Serine. O-Phospho-L-serine + H2O <=> L-Serine + Orthophosphate (R00582, EC 3.1.3.3). Catalysed by phosphoserine phosphatase: serB (SHK19_11740).

[Reaction sequence 4]
1) Choline => Betaine aldehyde. Choline + Acceptor <=> Betaine aldehyde + Reduced acceptor (R01025, EC 1.1.99.1). Catalysed by choline dehydrogenase: betA (SHK19_05055).
2) Betaine aldehyde => Betaine. Betaine aldehyde + NAD+ + H2O <=> Betaine + NADH + 2 H+ (R02565, EC 1.2.1.8). Catalysed by betaine-aldehyde dehydrogenase: SHK19_05060, SHK19_20500. Alternatively: Betaine aldehyde + NADP+ + H2O <=> Betaine + NADPH + 2 H+ (R02566, EC 1.2.1.8). Catalysed by betaine-aldehyde dehydrogenase: SHK19_05060, SHK19_20500.

[Reaction sequence 5]
1) Glycine + Lipoylprotein <=> [Protein]-S8-aminomethyldihydrolipoyllysine + CO2 (R03425, EC 1.4.4.2). Catalysed by glycine cleavage system P protein (glycine dehydrogenase): gcvP (SHK19_11085).
2) [Protein]-S8-aminomethyldihydrolipoyllysine + Tetrahydrofolate <=> Dihydrolipoylprotein + 5,10-Methylenetetrahydrofolate + Ammonia (R04125, EC 2.1.2.10). Catalysed by glycine cleavage system T protein (aminomethyltransferase): SHK19_08545, gcvT (SHK19_09650).
3) Dihydrolipoylprotein => Lipoylprotein. Dihydrolipoylprotein + NAD+ <=> Lipoylprotein + NADH + H+ (R03815, EC 1.8.1.4). Catalysed by dihydrolipoyl dehydrogenase: lpdA (SHK19_09635), lpdA (SHK19_16590).
4) From the substrate of step 2: Glycine + Tetrahydrofolate => Ammonia + 5,10-Methylenetetrahydrofolate. Glycine + Tetrahydrofolate + NAD+ <=> 5,10-Methylenetetrahydrofolate + Ammonia + CO2 + NADH + H+ (R01221, EC 1.4.1.27). Catalysed by glycine cleavage system P protein (glycine dehydrogenase): gcvP; dihydrolipoyl dehydrogenase: lpdA; glycine cleavage system T protein (aminomethyltransferase): SHK19_08545, gcvT; glycine cleavage system H protein: gcvH (SHK19_11060).

[Further reactions]
* L-Serine + L-Homocysteine => L-Cystathionine. L-Serine + L-Homocysteine <=> L-Cystathionine + H2O (R01290, EC 4.2.1.22). Catalysed by cystathionine beta-synthase: SHK19_06280.
* L-2,4-Diaminobutanoate => 1,3-Diaminopropane. L-2,4-Diaminobutanoate <=> 1,3-Diaminopropane + CO2 (R07650, EC 4.1.1.86). Catalysed by L-2,4-diaminobutyrate decarboxylase: SHK19_00810.
* L-Threonine <=> Glycine. L-Threonine <=> Glycine + Acetaldehyde (R00751, EC 4.1.2.48). Catalysed by threonine aldolase: SHK19_13810.
* Glycine => Glyoxylate. Glycine + H2O + Oxygen <=> Glyoxylate + Ammonia + Hydrogen peroxide (R00366, EC 1.4.3.3). Catalysed by D-amino-acid oxidase: SHK19_14515.
* Aminoacetone => Methylglyoxal. Aminoacetone + H2O + Oxygen <=> Methylglyoxal + Ammonia + Hydrogen peroxide (R02529, EC 1.4.3.4). Catalysed by monoamine oxidase: SHK19_10090.
* Glycine <=> L-Allothreonine. L-Allothreonine <=> Glycine + Acetaldehyde (R06171, EC 4.1.2.48). Catalysed by threonine aldolase: SHK19_13810.
* L-Threonine => 2-Oxobutanoate. L-Threonine <=> 2-Oxobutanoate + Ammonia (R00996, EC 4.3.1.19). Catalysed by threonine dehydratase: ilvA, SHK19_16195.
* L-Serine <=> D-Serine (R00589, EC 5.1.1.10). Catalysed by amino-acid racemase: SHK19_18240.
* L-Serine => L-Cysteine. L-Serine + Hydrogen sulfide <=> L-Cysteine + H2O (R00891, EC 4.2.1.22). Catalysed by cystathionine beta-synthase: SHK19_06280.
* L-Serine => L-Tryptophan. L-Serine + Indoleglycerol phosphate <=> L-Tryptophan + D-Glyceraldehyde 3-phosphate + H2O (R02722, EC 4.2.1.20). Catalysed by tryptophan synthase alpha chain: trpA (SHK19_13430); tryptophan synthase beta chain: trpB (SHK19_13435).
* D-Glycerate => 2-Phospho-D-glycerate. D-Glycerate + ATP <=> 2-Phospho-D-glycerate + ADP (R08572, EC 2.7.1.165). Catalysed by glycerate 2-kinase: SHK19_03120, SHK19_14105.
* 2-Phospho-D-glycerate <=> 3-Phospho-D-glycerate (R01518, EC 5.4.2.11). Catalysed by 2,3-bisphosphoglycerate-dependent phosphoglycerate mutase: SHK19_18200.

This pathway is Glycine, serine and threonine metabolism - Nocardioides bizhenqiangii.
KEGG pathway nbi00260
Class: Metabolism > Amino acid metabolism

[Modules complete in this genome]
* Serine biosynthesis, glycerate-3P => serine (M00020)
* Threonine biosynthesis, aspartate => homoserine => threonine (M00018)
* Betaine biosynthesis, choline => betaine (M00555)
* Glycine cleavage system (M00621)
* Betaine degradation, bacteria, betaine => pyruvate (M00975)
